Pyruvate fermentation to lactate in Enterococcus asini ATCC 700915

Class: Fermentation. Proteins placed by automatic annotation (unreviewed entries).

Sub-pathway: (S)-lactate from pyruvate
Step 1 of 1: L-lactate dehydrogenase (EC 1.1.1.27). Genes: ldh (UAS_02283, R2RV46), ldh (UAS_01145, R2S2X0)
  (S)-lactate + NAD(+) = pyruvate + NADH + H(+) [RHEA:23444]
